MapMan bin: Protein modification > phosphorylation > protein serine/threonine phosphatase superfamily > PPM/PP2C Mn/Mg-dependent phosphatase families > clade E phosphatase
Species: Lactuca sativa
Database: MapMan bin assignment (PLAZA 5.0)
Identifier: 18.4.25.2.5
Parent bin: Protein modification > phosphorylation > protein serine/threonine phosphatase superfamily > PPM/PP2C Mn/Mg-dependent phosphatase families

Genes assigned to this bin (11):
- Lsat_1_v5_gn_5_46941
- Lsat_1_v5_gn_2_15001
- Lsat_1_v5_gn_7_116041
- Lsat_1_v5_gn_8_132220
- Lsat_1_v5_gn_9_88341
- Lsat_1_v5_gn_6_75921
- Lsat_1_v5_gn_0_10580
- Lsat_1_v5_gn_8_104961
- Lsat_1_v5_gn_7_73321
- Lsat_1_v5_gn_3_39461
- Lsat_1_v5_gn_9_123920
